L-methionine biosynthesis via salvage pathway in Vibrio genomosp. F10

Class: Amino-acid biosynthesis. Proteins placed by automatic annotation (unreviewed entries).

Sub-pathway: S-methyl-5-thio-alpha-D-ribose 1-phosphate from S-methyl-5'-thioadenosine (hydrolase route)
Step 1 of 2: adenosylhomocysteine nucleosidase (EC 3.2.2.9); methylthioadenosine nucleosidase (EC 3.2.2.16). Genes: mtnN (A6E14_00945, A0A1B9R1M5)
  S-methyl-5'-thioadenosine + H2O = 5-(methylsulfanyl)-D-ribose + adenine [RHEA:13617]
  5'-deoxyadenosine + H2O = 5-deoxy-D-ribose + adenine [RHEA:29859]
  S-adenosyl-L-homocysteine + H2O = S-(5-deoxy-D-ribos-5-yl)-L-homocysteine + adenine [RHEA:17805]
